Organism: Blastococcus aurantiacus. Proteins placed by automatic annotation (unreviewed entries).

Sub-pathway: L-serine from 3-phospho-D-glycerate
Step 1 of 3: phosphoglycerate dehydrogenase (EC 1.1.1.95); 2-oxoglutarate reductase (EC 1.1.1.399). Genes: SAMN05660662_1922 (A0A1G7KK59), SAMN05660662_0084 (A0A1G7QZ47)
  (2R)-3-phosphoglycerate + NAD(+) = 3-phosphooxypyruvate + NADH + H(+) [RHEA:12641]
  (R)-2-hydroxyglutarate + NAD(+) = 2-oxoglutarate + NADH + H(+) [RHEA:49612]
Step 2 of 3: phosphoserine transaminase (EC 2.6.1.52). Genes: serC (SAMN05660662_1718, A0A1G7JUE2)
  O-phospho-L-serine + 2-oxoglutarate = 3-phosphooxypyruvate + L-glutamate [RHEA:14329]
  4-(phosphooxy)-L-threonine + 2-oxoglutarate = (R)-3-hydroxy-2-oxo-4-phosphooxybutanoate + L-glutamate [RHEA:16573]
Step 3 of 3: phosphoserine phosphatase (EC 3.1.3.3). Genes: SAMN05660662_1235 (A0A1G7J0G4)
  O-phospho-L-serine + H2O = L-serine + phosphate [RHEA:21208]
  O-phospho-D-serine + H2O = D-serine + phosphate [RHEA:24873]

Pathway: L-serine biosynthesis (amino-acid biosynthesis) in Blastococcus aurantiacus.
